One subsystem of 9749 (GEMsforTrophicLevels), a genome-scale metabolic model of Delphinapterus leucas: 4147 reactions and 582 genes (part 14 of 20).

2715. HMR_6355
   adenosine [extracellular] + 2 Na+ [extracellular] -> adenosine [cytosol] + 2 Na+ [cytosol]
   Genes: SLC28A3
   Evidence: PMID 12856181

2716. HMR_5031
   adenosine [cytosol] <-> adenosine [mitochondria]
   Genes: SLC29A1
   Evidence: PMID 12838422, 12006583, 14747464, 16595656, 17187757, 17279066, 7479738

2717. HMR_7714
   adenosine [cytosol] <-> adenosine [lysosome]
   Genes: SLC29A3

2718. Adenosine Transport Cnt3
   adenosine [extracellular] + H+ [extracellular] <-> adenosine [cytosol] + H+ [cytosol]
   Genes: SLC28A3 or SLC29A4

2719. HMR_5042
   inosine [cytosol] <-> inosine [extracellular]
   Genes: SLC29A1 or SLC29A2
   Evidence: PMID 12838422, 12006583, 14747464, 16595656, 17187757, 17279066, 7479738

2720. HMR_6353
   inosine [extracellular] + Na+ [extracellular] -> inosine [cytosol] + Na+ [cytosol]
   Genes: SLC28A2 or SLC28A3
   Evidence: PMID 12856181, 10772724

2721. HMR_8910
   inosine [cytosol] <-> inosine [mitochondria]
   Genes: SLC29A1

2722. Inosine Transport in via Proton Symport, Reversible
   H+ [extracellular] + inosine [extracellular] <-> H+ [cytosol] + inosine [cytosol]
   Genes: SLC28A3

2723. HMR_6357
   inosine [extracellular] + 2 Na+ [extracellular] -> inosine [cytosol] + 2 Na+ [cytosol]
   Genes: SLC28A3
   Evidence: PMID 12856181

2724. Isopentenyl Diphosphate Transport, Endoplasmatic Reticulum, EC 5.3.3.2
   isopentenyl-pPP [endoplasmic reticulum] <-> isopentenyl-pPP [cytosol]
   Evidence: PMID 11111079

2725. HMR_3948
   isopentenyl-pPP [cytosol] <-> isopentenyl-pPP [peroxisome]

2726. Lactose Transport from Golgi to Extracellular (Via Vesicle), EC 1.14.13.9
   lactose [Golgi apparatus] -> lactose [extracellular]

2727. Transport of Lipoate  via Sodium Symport
   ATP [cytosol] + H2O [cytosol] + lipoic acid [extracellular] + Na+ [extracellular] -> ADP [cytosol] + H+ [cytosol] + lipoic acid [cytosol] + Na+ [cytosol] + Pi [cytosol]
   Genes: SLC5A6
   Evidence: PMID 10329687, 10334869, 12646417, 15561972, 9516450

2728. Lysophosphatidylcholine Transport
   2-lysolecithin pool [extracellular] <-> 2-lysolecithin pool [cytosol]
   Evidence: PMID 9430701

2729. Monoacylglycerol 2 Transport, EC 1.2.1.5
   1-acylglycerol-3P pool [extracellular] <-> 1-acylglycerol-3P pool [cytosol]
   Evidence: PMID 10344773

2730. Sodium Transport (Uniport)
   Na+ [extracellular] <-> Na+ [cytosol]
   Genes: SLC5A5 or SLC5A1 or SLC5A3
   Evidence: PMID 10893432, 11024018, 11034615, 12679487, 12748858, 1372904, 15546855, 2490366, 7537337, 7789985, 8063771, 8559252, 8806637, 9341168

2731. Sodium/Ammonium Proton Antiporter
   Na+ [cytosol] + NH4+ [extracellular] <-> Na+ [extracellular] + NH4+ [cytosol]
   Genes: SLC9A2 or SLC9A3 or SLC9A1
   Evidence: PMID 10444453, 12845533, 2536298, 2581505, 7631746, 8199403, 8595899

2732. Transport of Ammonium ion via Proton Antiport, EC 2.7.4.6
   H+ [extracellular] + NH4+ [cytosol] <-> H+ [cytosol] + NH4+ [extracellular]
   Genes: RHAG or RHBG
   Evidence: PMID 10444453, 11024028, 12920597, 1417776, 14966114, 15284342, 8595899

2733. Transport of Ammonium ion, Nuclear
   NH4+ [cytosol] <-> NH4+ [nucleus]

2734. Transport of Ammonium ion, Peroxisomal, EC 2.7.4.6
   NH4+ [cytosol] <-> NH4+ [peroxisome]

2735. Fatty Acid Intracellular Transport
   octanoyl-CoA [cytosol] <-> octanoyl-CoA [peroxisome]

2736. 4-Oxo-Retinoic Acid Transport, Nuclear
   4-oxo-13-cis-retinoate [cytosol] <-> 4-oxo-13-cis-retinoate [nucleus]
   Evidence: PMID 1503811

2737. 13-Cis-4-Oxo-Retinoic Acid Transport, Nuclear
   13-cis-oxo-retinoate [cytosol] <-> 13-cis-oxo-retinoate [nucleus]
   Evidence: PMID 1503811

2738. Oxalate Transport Out of Peroxisome, EC 4.1.1.23
   oxalate [peroxisome] -> oxalate [cytosol]
   Evidence: PMID 15240345

2739. Phosphatidate Scramblase
   phosphatidate-LD-TAG pool [cytosol] <-> phosphatidate-LD-TAG pool [endoplasmic reticulum]
   Evidence: PMID 10856717

2740. Phosphatidate Scramblase
   phosphatidate-LD-TAG pool [cytosol] <-> phosphatidate-LD-TAG pool [Golgi apparatus]
   Evidence: PMID 10856717

2741. Phosphatidate Transport, Nuclear
   phosphatidate-LD-TAG pool [cytosol] <-> phosphatidate-LD-TAG pool [nucleus]

2742. Phosphatidylcholine Flippase, EC 3.6.3.1
   ATP [cytosol] + H2O [cytosol] + PC-LD pool [mitochondria] -> ADP [cytosol] + H+ [cytosol] + PC-LD pool [cytosol] + Pi [cytosol]
   Genes: ATP10A
   Evidence: PMID 10856717, 11353404

2743. HMR_0476
   ATP [cytosol] + H2O [cytosol] + PC-LD pool [cytosol] -> ADP [cytosol] + H+ [cytosol] + PC-LD pool [extracellular] + Pi [cytosol]
   Genes: ABCA1 or ABCB4
   Evidence: PMID 16858612

2744. HMR_0734
   PC-LD pool [cytosol] <-> PC-LD pool [Golgi apparatus]

2745. Transport of Phosphatidylcholine
   PC-LD pool [cytosol] -> PC-LD pool [extracellular]

2746. Phosphatidylcholine Scramblase
   PC-LD pool [cytosol] <-> PC-LD pool [nucleus]

2747. Fatty Acid Transport via Diffusion, EC 1.14.99.1
   Phytanate [extracellular] <-> Phytanate [cytosol]

2748. Phosphate Transport, Endoplasmic Reticulum
   Pi [endoplasmic reticulum] <-> Pi [cytosol]
   Genes: SLC37A4
   Evidence: PMID 11879177

2749. Phosphate Transporter, Peroxisome, EC 2.4.1.198
   Pi [cytosol] <-> Pi [peroxisome]

2750. Transport of Pristanal, Peroxisomal
   2(S)-pristanal [peroxisome] <-> 2(S)-pristanal [cytosol]

2751. Transport of Pristanic Acid, Peroxisomal, EC 1.13.11.27
   pristanic acid [peroxisome] <-> pristanic acid [cytosol]

2752. Transport (ATP-Dependent) into Extracellular Space
   ATP [cytosol] + H2O [cytosol] + pristanic acid [cytosol] -> ADP [cytosol] + H+ [cytosol] + Pi [cytosol] + pristanic acid [extracellular]
   Evidence: PMID 9831619, 5555776, 23104810

2753. Pyridoxamine 5'-Phosphate Transport via Diffusion, Mitochondrial
   pyridoxamine-phosphate [cytosol] <-> pyridoxamine-phosphate [mitochondria]
   Evidence: PMID 6263901, 7174673

2754. Pyridoxal 5'-Phosphate Transport via Diffusion, Mitochondrial
   pyridoxal-phosphate [cytosol] <-> pyridoxal-phosphate [mitochondria]
   Evidence: PMID 6263901, 7174673

2755. 13-Cis-Retinoic Acid Transport, Nuclear, EC 2.4.2.2
   13-cis-retinoate [cytosol] <-> 13-cis-retinoate [nucleus]
   Evidence: PMID 1503811

2756. Fatty Acid Retinol Efflux
   retinyl-ester [cytosol] -> retinyl-ester [extracellular]
   Evidence: PMID 1503811

2757. Fatty Acid Retinol Efflux (9-Cis)
   Fatty Acid 9-Cis-Retinol [cytosol] -> Fatty Acid 9-Cis-Retinol [extracellular]
   Evidence: PMID 1503811

2758. Sterol Carrier Protein 2, EC 1.5.1.10
   4,8-Dimethylnonanoyl Coenzyme A [cytosol] <-> 4,8-Dimethylnonanoyl Coenzyme A [peroxisome]
   Genes: SCP2
   Evidence: PMID 1703300

2759. Ser/Thr Transport (from Golgi to Lysosome)
   Protein-Linked Serine Or Threonine Residue (O-Glycosylation Site) [Golgi apparatus] <-> Protein-Linked Serine Or Threonine Residue (O-Glycosylation Site) [lysosome]
   Evidence: PMID 10811962, 11161786

2760. Thiamine Diphosphate Transport in via Anion Antiport, Mitochondria
   2 H2O [mitochondria] + thiamin-PP [cytosol] -> 2 H2O [cytosol] + thiamin-PP [mitochondria]
   Evidence: PMID 12014993

2761. Thiamine Triphosphate Transport in via Anion Antiport
   3 H2O [extracellular] + thiamin-PPP [cytosol] -> 3 H2O [cytosol] + thiamin-PPP [extracellular]
   Genes: SLC19A1
   Evidence: PMID 10542220, 14770311

2762. Fatty Acid Intracellular Transport
   (5Z,8Z,11Z,14Z,17Z)-eicosapentaenoyl-CoA [cytosol] <-> (5Z,8Z,11Z,14Z,17Z)-eicosapentaenoyl-CoA [peroxisome]

2763. 27 Hydroxy Cholesterol Transport
   26-hydroxycholesterol [endoplasmic reticulum] <-> 26-hydroxycholesterol [mitochondria]

2764. Transport of 26-Hydroxycholesterol, Intracellular
   26-hydroxycholesterol [mitochondria] <-> 26-hydroxycholesterol [cytosol]

2765. Transport of 26-Hydroxycholesterol, Extracellular Space, within Lipoproteins
   26-hydroxycholesterol [cytosol] -> 26-hydroxycholesterol [extracellular]
   Evidence: PMID 10998465

2766. Lipid, Flip-Flop Intracellular Transport
   5beta-cholestane-3alpha,7alpha-diol [cytosol] <-> 5beta-cholestane-3alpha,7alpha-diol [endoplasmic reticulum]
   Evidence: PMID 12840657

2767. Lipid, Flip-Flop Intracellular Transport
   7alpha,12alpha-dihydroxycholest-4-en-3-one [mitochondria] <-> 7alpha,12alpha-dihydroxycholest-4-en-3-one [endoplasmic reticulum]
   Evidence: PMID 12840657

2768. HMR_1592
   7alpha,12alpha-dihydroxycholest-4-en-3-one [endoplasmic reticulum] + ATP [endoplasmic reticulum] + H2O [endoplasmic reticulum] -> 7alpha,12alpha-dihydroxycholest-4-en-3-one [cytosol] + ADP [endoplasmic reticulum] + H+ [endoplasmic reticulum] + Pi [endoplasmic reticulum]
   Evidence: PMID 12543708

2769. HMR_1593
   7alpha,12alpha-dihydroxycholest-4-en-3-one [cytosol] <-> 7alpha,12alpha-dihydroxycholest-4-en-3-one [endoplasmic reticulum]
   Evidence: PMID 12543708

2770. Transport of 7Alpha, 12Alpha-Dihydroxycholest-4-En-3-One, Active Transport
   7alpha,12alpha-dihydroxycholest-4-en-3-one [cytosol] + ATP [cytosol] + H2O [cytosol] -> ADP [cytosol] + H+ [cytosol] + Pi [cytosol] + 7alpha,12alpha-dihydroxycholest-4-en-3-one [extracellular]
   Genes: ABCC3 or ABCB11
   Evidence: PMID 19498215

2771. Cholesterol Ester Transporter
   Cholesterol Ester [extracellular] <-> Cholesterol Ester [cytosol]
   Evidence: PMID 12840657

2772. 24 Trihydroxy Cholesterol Transport, EC 6.2.1.7
   cholest-5-ene-3beta,7alpha,24(S)-triol [endoplasmic reticulum] <-> cholest-5-ene-3beta,7alpha,24(S)-triol [cytosol]

2773. 24 Trihydroxy Cholesterol Transport, EC 6.2.1.7
   cholest-5-ene-3beta,7alpha,24(S)-triol [cytosol] <-> cholest-5-ene-3beta,7alpha,24(S)-triol [extracellular]

2774. 25 Trihydroxy Cholesterol Transport, EC 6.2.1.7
   cholest-5-ene-3beta,7alpha,25-triol [endoplasmic reticulum] <-> cholest-5-ene-3beta,7alpha,25-triol [cytosol]

2775. 25 Trihydroxy Cholesterol Transport, EC 6.2.1.7
   cholest-5-ene-3beta,7alpha,25-triol [cytosol] <-> cholest-5-ene-3beta,7alpha,25-triol [extracellular]

2776. 27 Trihydroxy Cholesterol Transport
   cholest-5-ene-3beta,7alpha,27-triol [endoplasmic reticulum] <-> cholest-5-ene-3beta,7alpha,27-triol [cytosol]

2777. 27 Trihydroxy Cholesterol Transport
   cholest-5-ene-3beta,7alpha,27-triol [cytosol] <-> cholest-5-ene-3beta,7alpha,27-triol [extracellular]

2778. Transport Reaction
   arachidonate [lysosome] -> arachidonate [endoplasmic reticulum]
   Evidence: PMID 11023036, 12739169, 12856180, 12883891, 1554704, 18021224, 4553030, 793184, 8725559, 8781017

2779. Transport Reaction
   palmitate [lysosome] -> palmitate [endoplasmic reticulum]
   Evidence: PMID 11023036, 12739169, 12856180, 12883891, 1554704, 18021224, 4553030, 793184, 8725559, 8781017

2780. Solute Carrier Family 27 (Fatty Acid Transporter), Member 5 Tcdb:4.C.1.1.5 Tcdb:4.C.1.1.8
   stearidonic acid [lysosome] -> stearidonic acid [endoplasmic reticulum]
   Genes: SLC27A5
   Evidence: PMID 11023036, 12739169, 12856180, 12883891, 1554704, 18021224, 4553030, 793184, 8725559, 8781017

2781. Vesicular Transport
   linoleate [lysosome] -> linoleate [endoplasmic reticulum]
   Evidence: PMID 11023036, 12739169, 12856180, 12883891, 1554704, 18021224, 4553030, 793184, 8725559, 8781017

2782. Postulated Transport Reaction
   lanosterol [endoplasmic reticulum] -> lanosterol [peroxisome]
   Evidence: PMID 11023036, 12739169, 12856180, 12883891, 1554704, 18021224, 4553030, 793184, 8725559, 8781017

2783. Postulated Transport Reaction
   choloyl-CoA [endoplasmic reticulum] <-> choloyl-CoA [cytosol]
   Evidence: PMID 10884298, 6469982

2784. HMR_1656
   choloyl-CoA [cytosol] <-> choloyl-CoA [peroxisome]
   Evidence: PMID 10884298, 6469982

2785. HMR 7758
   choloyl-CoA [cytosol] + H+ [inner mitochondria] -> choloyl-CoA [mitochondria] + H+ [mitochondria]
   Genes: DBI

2786. Postulated Transport Reaction
   25(R)DHCA-CoA [endoplasmic reticulum] + ATP [endoplasmic reticulum] + H2O [endoplasmic reticulum] -> 25(R)DHCA-CoA [peroxisome] + ADP [endoplasmic reticulum] + H+ [endoplasmic reticulum] + Pi [endoplasmic reticulum]
   Evidence: PMID 12543708, 17034878

2787. Vesicular Transport
   ATP [peroxisome] + H2O [peroxisome] + taurocholate [peroxisome] -> ADP [peroxisome] + H+ [peroxisome] + Pi [peroxisome] + taurocholate [extracellular]
   Evidence: PMID 12663868, 14716480, 15209530, 15297262, 1599411, 17416343, 9068608

2788. Postulated Transport Reaction
   3alpha,7alpha-dihydroxy-5beta-cholest-24-enoyl-CoA [mitochondria] <-> 3alpha,7alpha-dihydroxy-5beta-cholest-24-enoyl-CoA [cytosol]
   Evidence: PMID 10884298, 6469982

2789. Vesicular Transport
   ATP [peroxisome] + H2O [peroxisome] + taurochenodeoxycholate [peroxisome] -> ADP [peroxisome] + H+ [peroxisome] + Pi [peroxisome] + taurochenodeoxycholate [extracellular]
   Evidence: PMID 15297262, 17416343

2790. Vesicular Transport, EC 3.1.1.13
   gamma-linolenate [lysosome] -> gamma-linolenate [endoplasmic reticulum]
   Evidence: PMID 11023036, 12739169, 12856180, 12883891, 1554704, 18021224, 4553030, 793184, 8725559, 8781017

2791. Vesicular Transport, EC 3.1.1.13
   oleate [lysosome] -> oleate [endoplasmic reticulum]
   Evidence: PMID 11023036, 12739169, 12856180, 12883891, 1554704, 18021224, 4553030, 793184, 8725559, 8781017

2792. Vesicular Transport, EC 3.1.1.13
   palmitolate [lysosome] -> palmitolate [endoplasmic reticulum]
   Evidence: PMID 11023036, 12739169, 12856180, 12883891, 1554704, 18021224, 4553030, 793184, 8725559, 8781017

2793. Vesicular Transport
   linolenate [lysosome] -> linolenate [endoplasmic reticulum]
   Evidence: PMID 11023036, 12739169, 12856180, 12883891, 1554704, 18021224, 4553030, 793184, 8725559, 8781017

2794. Vesicular Transport
   dihomo-gamma-linolenate [lysosome] -> dihomo-gamma-linolenate [endoplasmic reticulum]
   Evidence: PMID 11023036, 12739169, 12856180, 12883891, 1554704, 18021224, 4553030, 793184, 8725559, 8781017

2795. Free Diffusion, EC 4.2.1.1
   formaldehyde [extracellular] <-> formaldehyde [cytosol]
   Evidence: PMID 10938543, 11493685, 12713833, 12747791, 14640555, 17259996, 17504134, 17826101, 7011879, 7672338

2796. HMR_8532
   formaldehyde [cytosol] <-> formaldehyde [mitochondria]

2797. HMR 3867
   formaldehyde [cytosol] <-> formaldehyde [peroxisome]

2798. HMR_8531
   formaldehyde [cytosol] <-> formaldehyde [lysosome]

2799. Facilitated Diffusion, EC 4.2.1.1
   Pi [cytosol] -> Pi [extracellular]
   Evidence: PMID 10938543, 11493685, 12713833, 12747791, 14640555, 17259996, 17504134, 17826101, 7011879, 7672338

2800. Active Transport, EC 3.4.19.9
   thioredoxin [cytosol] -> thioredoxin [mitochondria]
   Evidence: PMID 12930836, 16288981, 911815

2801. Postulated Transport Reaction, EC 2.3.1.86
   palmitoleoyl-CoA [cytosol] <-> palmitoleoyl-CoA [mitochondria]

2802. ATP-Binding Cassette (ABC) Tcdb:3.A.1.211.1, EC 1.3.1.27
   ATP [cytosol] + H2O [cytosol] + Gm4-Pool [cytosol] -> ADP [cytosol] + H+ [cytosol] + Pi [cytosol] + Gm4-Pool [extracellular]
   Genes: ABCA1
   Evidence: PMID 16858612

2803. Utilized Transport
   gamma-linolenoyl-CoA [cytosol] <-> gamma-linolenoyl-CoA [endoplasmic reticulum]
   Evidence: PMID 10049700, 10574970, 11389679, 11557028, 11564694, 12824232, 12930836, 14574404, 16288981, 911815

2804. Utilized Transport
   dihomo-gamma-linolenoyl-CoA [cytosol] <-> dihomo-gamma-linolenoyl-CoA [endoplasmic reticulum]
   Evidence: PMID 10049700, 10574970, 11389679, 11557028, 11564694, 12824232, 12930836, 14574404, 16288981, 911815

2805. Phosphate Transport In/Out via Na+ Symporter
   1.5 Na+ [extracellular] + Pi [extracellular] <-> 1.5 Na+ [cytosol] + Pi [cytosol]
   Genes: SLC20A1 or SLC20A2
   Evidence: PMID 12759754

2806. Transport of Acetylcarnitine from Peroxisomes to Cytosol
   O-acetylcarnitine [peroxisome] <-> O-acetylcarnitine [cytosol]
   Genes: SLC25A20

2807. O-Acetylcarnintine Transport into Mitochondria via Diffusion, EC 3.1.3.2
   O-acetylcarnitine [cytosol] <-> O-acetylcarnitine [mitochondria]
   Genes: SLC25A20
   Evidence: PMID 14598172, 977593

2808. Transport of O-Acetylcarnitine
   Na+ [cytosol] + O-acetylcarnitine [cytosol] <-> Na+ [extracellular] + O-acetylcarnitine [extracellular]
   Genes: SLC22A5

2809. Transport of Acetyl Carnitine
   O-acetylcarnitine [extracellular] <-> O-acetylcarnitine [cytosol]

2810. Transport of Dimethylnonanoylcarnitine from Peroxisomes to Cytosol
   4,8-dimethylnonanoylcarnitine [peroxisome] <-> 4,8-dimethylnonanoylcarnitine [cytosol]
   Genes: SLC25A20

2811. Transport of Docosapentenoylcoa into Peroxisomes.
   (4Z,7Z,10Z,13Z,16Z)-docosapentaenoyl-CoA [cytosol] + ATP [cytosol] + H2O [cytosol] -> (4Z,7Z,10Z,13Z,16Z)-docosapentaenoyl-CoA [peroxisome] + ADP [cytosol] + H+ [cytosol] + Pi [cytosol]
   Genes: ABCD2 and ABCD1
   Evidence: PMID 18854420

2812. Transport of 13-Docosenoylcoa into Peroxisomes
   ATP [cytosol] + H2O [cytosol] + 13-Docosenoyl Coenzyme A [cytosol] -> ADP [cytosol] + H+ [cytosol] + Pi [cytosol] + 13-Docosenoyl Coenzyme A [peroxisome]
   Genes: ABCD2 and ABCD1
   Evidence: PMID 18854420

2813. Transport of Behenoylcoa into Peroxisomes
   ATP [cytosol] + docosanoyl-CoA [cytosol] + H2O [cytosol] -> ADP [cytosol] + docosanoyl-CoA [peroxisome] + H+ [cytosol] + Pi [cytosol]
   Genes: ABCD2 and ABCD1
   Evidence: PMID 18854420

2814. Transport of Nervonylcoa into Peroxisomes
   (15Z)-tetracosenoyl-CoA [cytosol] + ATP [cytosol] + H2O [cytosol] -> (15Z)-tetracosenoyl-CoA [peroxisome] + ADP [cytosol] + H+ [cytosol] + Pi [cytosol]
   Genes: ABCD2 and ABCD1
   Evidence: PMID 18854420

2815. Transport of Phytanoylcoa from Cytosol to Peroxisomes.
   ATP [cytosol] + H2O [cytosol] + phytanoyl-CoA [cytosol] -> ADP [cytosol] + H+ [cytosol] + phytanoyl-CoA [peroxisome] + Pi [cytosol]
   Genes: ABCD3
   Evidence: PMID 11356164

2816. Transport of Stearidonylcoa into Peroxisomes.
   (6Z,9Z,12Z,15Z)-octadecatetraenoyl-CoA [cytosol] + ATP [cytosol] + H2O [cytosol] -> ADP [cytosol] + H+ [cytosol] + Pi [cytosol] + (6Z,9Z,12Z,15Z)-octadecatetraenoyl-CoA [peroxisome]
   Genes: ABCD1

2817. Transport of Alanylalanine by the Apical Pept1 Amino Acid Transporters
   H+ [extracellular] + D-alanyl-D-alanine [extracellular] -> H+ [cytosol] + D-alanyl-D-alanine [cytosol]
   Genes: SLC15A1
   Evidence: PMID 7858848, 14965252, 14977407, 10330047

2818. Transport of L-Carnosine by the Apical Pept1 Amino Acid Transporters
   H+ [extracellular] + carnosine [extracellular] -> carnosine [cytosol] + H+ [cytosol]
   Genes: SLC15A1
   Evidence: PMID 7858848, 14965252, 14977407, 10330047

2819. Transport of Carnosine
   carnosine [extracellular] <-> carnosine [cytosol]

2820. Transport of L-Carnosine by Hpt3 Or Hpt4 Peptide Transporter
   carnosine [lysosome] -> carnosine [cytosol]
   Genes: SLC15A3 or SLC15A4
   Evidence: PMID 16289537, 12905028, 17681807

2821. Transport of Glycyl-Glycine by the Apical Pept1 Amino Acid Transporters
   Glycyl-Glycine [extracellular] -> Glycyl-Glycine [cytosol]
   Genes: SLC15A1
   Evidence: PMID 7858848, 14965252, 14977407, 10330047

2822. Transport of Glycylphenylalanine by the Apical Pept1 Amino Acid Transporters
   H+ [extracellular] + Glycyl-Phenylalanine [extracellular] -> H+ [cytosol] + Glycyl-Phenylalanine [cytosol]
   Genes: SLC15A1
   Evidence: PMID 7858848, 14965252, 14977407, 10330047

2823. Transport of Glycylsarcosine by the Apical Pept1 Amino Acid Transporters
   H+ [extracellular] + Glycylsarcosine [extracellular] -> H+ [cytosol] + Glycylsarcosine [cytosol]
   Genes: SLC15A1
   Evidence: PMID 7858848, 14965252, 14977407, 10330047

2824. Transport of L-Histidine by Hpt3 Or Hpt4 Peptide Transporters
   H+ [lysosome] + histidine [lysosome] -> H+ [cytosol] + histidine [cytosol]
   Genes: SLC15A3 or SLC15A4
   Evidence: PMID 16289537, 12905028, 17681807

2825. Transport of 5-HPETE into the Enterocytes
   2 5(S)-HPETE [cytosol] <-> 2 5(S)-HPETE [endoplasmic reticulum]
   Genes: FABP1
   Evidence: PMID 9555061, 9054409, 9082452

2826. Transport of Leucylglycine by the Apical Pept1 Amino Acid Transporters
   H+ [extracellular] + Leucyl-Glycine [extracellular] -> H+ [cytosol] + Leucyl-Glycine [cytosol]
   Genes: SLC15A1
   Evidence: PMID 7858848, 14965252, 14977407, 10330047

2827. Efflux of Alpha-Tocopherol into the Lyphatics in Chylomicrons
   alpha-tocopherol [cytosol] + ATP [cytosol] + H2O [cytosol] -> ADP [cytosol] + alpha-tocopherol [extracellular] + H+ [cytosol] + Pi [cytosol]
   Genes: ABCA1
   Evidence: PMID 15213020, 17320165

2828. Transport of 3Aib_D into Mitochondria
   D-3-amino-isobutanoate [cytosol] <-> D-3-amino-isobutanoate [mitochondria]

2829. Diffusion of S-Adenosyl-L-Homocysteine
   SAH [mitochondria] <-> SAH [cytosol]
   Evidence: PMID 8283303

2830. Transport of Q10
   ubiquinone [extracellular] <-> ubiquinone [cytosol]

2831. Transport of dATP into Mitochondria
   dATP [cytosol] -> dATP [mitochondria]
   Evidence: PMID 16816105, 17403938

2832. Transport of dCTP into Mitochondria
   dCTP [cytosol] -> dCTP [mitochondria]
   Evidence: PMID 16816105, 17403938

2833. Transport of dGTP into Mitochondria
   dGTP [cytosol] -> dGTP [mitochondria]
   Evidence: PMID 16816105, 17403938

2834. Transport of Dihydroxyacetone Phosphate into Cytosol
   DHAP [mitochondria] -> DHAP [cytosol]

2835. HMR_4393
   DHAP [cytosol] <-> DHAP [peroxisome]
   Evidence: PMID 17045662

2836. Transport of Dihydroxyacetone Phosphate
   DHAP [extracellular] <-> DHAP [cytosol]

2837. Transport of dTTP into Mitochondria
   dTTP [cytosol] -> dTTP [mitochondria]
   Evidence: PMID 16816105, 17403938

2838. Acid Phosphatase (FMN), Extracellular
   H2O + FMN -> Pi + riboflavin  (extracellular)
   Genes: ENSDLEG00000003106 or ALPI

2839. HMR_6505
   riboflavin [cytosol] <-> riboflavin [extracellular]

2840. HMR_8730
   ATP [cytosol] + H2O [cytosol] + riboflavin [extracellular] -> ADP [cytosol] + H+ [cytosol] + Pi [cytosol] + riboflavin [cytosol]
   Genes: SLC52A3

2841. Secretion of Riboflavin
   ATP [cytosol] + H2O [cytosol] + riboflavin [cytosol] -> ADP [cytosol] + H+ [cytosol] + Pi [cytosol] + riboflavin [extracellular]
   Genes: SLC52A2
   Evidence: PMID 21854757, 20463145

2842. K Transport
   H+ [cytosol] + K+ [extracellular] <-> H+ [extracellular] + K+ [cytosol]

2843. Transport of NAD into Mitochondria
   NAD+ [cytosol] <-> NAD+ [mitochondria]

2844. (R)-Pantetheine Amidohydrolase, EC 3.5.1.92
   H2O + pantetheine -> pantothenate + cysteamine  (extracellular)

2845. Cysteamine:Oxygen Oxidoreductase, Extracellular, EC 1.13.11.19
   O2 + cysteamine -> H+ + hypotaurine  (extracellular)

2846. HMR_4721
   Na+ [extracellular] + pantothenate [extracellular] -> Na+ [cytosol] + pantothenate [cytosol]
   Genes: SLC5A6
   Evidence: PMID 10334869, 12603856, 17024033, 9516450

2847. Release of Pantothenate
   pantothenate [cytosol] -> pantothenate [extracellular]
   Evidence: PMID 21749321

2848. HMR_8930
   ATP [cytosol] + H2O [cytosol] + 2 Na+ [extracellular] + pantothenate [extracellular] -> ADP [cytosol] + H+ [cytosol] + 2 Na+ [cytosol] + pantothenate [cytosol] + Pi [cytosol]
   Genes: SLC5A6

2849. Transport of (R)-Pantothenate
   pantothenate [extracellular] <-> pantothenate [cytosol]

2850. HMR_9607
   2 Na+ [extracellular] + pantothenate [extracellular] -> 2 Na+ [cytosol] + pantothenate [cytosol]
   Genes: SLC5A6

2851. Pantothenate Sodium Symporter Ii
   ATP [cytosol] + H2O [cytosol] + Na+ [extracellular] + pantothenate [extracellular] -> ADP [cytosol] + H+ [cytosol] + Na+ [cytosol] + pantothenate [cytosol] + Pi [cytosol]
   Genes: SLC5A6
   Evidence: PMID 10329687, 10334869, 12646417, 15561972, 9516450

2852. Diphopshate Transporter, Mitochondrial
   PPi [cytosol] <-> PPi [mitochondria]

2853. Phosphopantetheine Adenylyltransferase, Extracellular, EC 2.7.7.3
   ATP + H+ + phosphopantetheine <-> PPi + dephospho-CoA  (extracellular)

2854. Transport of Ubiquinol into Lymph
   ubiquinol [cytosol] <-> ubiquinol [extracellular]
   Evidence: PMID 17482886

2855. Secretion of Sulfocysteine into Extracellular Space
   S-Sulfo-L-Cysteine [cytosol] <-> S-Sulfo-L-Cysteine [extracellular]
   Evidence: PMID 2621485

2856. Transport of Ubiquinol into Cytosol
   ubiquinol [mitochondria] <-> ubiquinol [cytosol]

2857. Transport of Ubiquinone into Mitochondria
   ubiquinone [cytosol] <-> ubiquinone [mitochondria]

2858. Transport of 3- (4-Hydroxyphenyl)Pyruvate
   4-hydroxyphenylpyruvate [extracellular] <-> 4-hydroxyphenylpyruvate [cytosol]

2859. HMR_6781
   4-hydroxyphenylpyruvate [cytosol] + H+ [cytosol] <-> 4-hydroxyphenylpyruvate [mitochondria] + H+ [mitochondria]

2860. Transport of 3-Methyl-2-Oxobutanoate
   3-methyl-2-oxobutyrate [extracellular] <-> 3-methyl-2-oxobutyrate [cytosol]

2861. HMR_3746
   3-methyl-2-oxobutyrate [cytosol] <-> 3-methyl-2-oxobutyrate [mitochondria]

2862. 3-Methyl-2-Oxobutanoate Mitochondrial Transport via Proton Symport
   3-methyl-2-oxobutyrate [cytosol] + H+ [cytosol] -> 3-methyl-2-oxobutyrate [mitochondria] + H+ [mitochondria]
   Evidence: PMID 8428987

2863. Transport of 3-Methyl-2-Oxopentanoate
   2-oxo-3-methylvalerate [extracellular] <-> 2-oxo-3-methylvalerate [cytosol]

2864. HMR_8093
   2-oxo-3-methylvalerate [cytosol] + H+ [cytosol] -> 2-oxo-3-methylvalerate [mitochondria] + H+ [mitochondria]

2865. Transport of 4-Methyl-2-Oxopentanoate
   4-methyl-2-oxopentanoate [extracellular] <-> 4-methyl-2-oxopentanoate [cytosol]

2866. HMR_8099
   4-methyl-2-oxopentanoate [cytosol] + H+ [cytosol] -> 4-methyl-2-oxopentanoate [mitochondria] + H+ [mitochondria]

2867. Transport of 5-S-Methyl-5-Thioadenosine
   5-methylthioadenosine [extracellular] <-> 5-methylthioadenosine [cytosol]

2868. Transport of 5-Oxoprolinate
   2 Na+ [extracellular] + 5-oxoproline [extracellular] <-> 5-oxoproline [cytosol] + 2 Na+ [cytosol]

2869. Transport of S-Adenosyl-L-Homocysteine
   SAH [extracellular] <-> SAH [cytosol]

2870. Transport of 5-Amino-1- (5-Phospho-D-Ribosyl)Imidazole-4-Carboxamide, EC 1.1.1.44
   AICAR [extracellular] <-> AICAR [cytosol]

2871. Transport of Anthranilate
   anthranilate [extracellular] <-> anthranilate [cytosol]

2872. Transport of N-Carbamoyl-L-Aspartate
   N-carbamoyl-L-aspartate [extracellular] <-> N-carbamoyl-L-aspartate [cytosol]

2873. Transport of Glyceraldehyde
   Na+ [extracellular] + glyceraldehyde [extracellular] <-> glyceraldehyde [cytosol] + Na+ [cytosol]

2874. Transport of 3-Hydroxyanthranilate
   3-hydroxyanthranilate [extracellular] <-> 3-hydroxyanthranilate [cytosol]

2875. Transport of 2-Phospho-D-Glycerate
   2-phospho-D-glycerate [extracellular] <-> 2-phospho-D-glycerate [cytosol]

2876. Transport of Choline Phosphate
   phosphocholine [extracellular] <-> phosphocholine [cytosol]

2877. HMR_8244
   phosphocholine [cytosol] <-> phosphocholine [lysosome]

2878. HMR_8243
   phosphocholine [cytosol] <-> phosphocholine [Golgi apparatus]

2879. Choline Phosphate Intracellular Transport
   phosphocholine [cytosol] <-> phosphocholine [nucleus]

2880. Transport of Cystine
   L-cystathionine [extracellular] <-> L-cystathionine [cytosol]

2881. HMR_3921
   L-cystathionine [cytosol] <-> L-cystathionine [mitochondria]

2882. Transport of dCMP
   dCMP [extracellular] <-> dCMP [cytosol]

2883. HMR_8490
   dCMP [cytosol] <-> dCMP [lysosome]

2884. DCMPtm
   dCMP [mitochondria] <-> dCMP [cytosol]

2885. Transport of Dimethylglycine
   dimethylglycine [extracellular] <-> dimethylglycine [cytosol]

2886. HMR_8438
   dimethylglycine [cytosol] <-> dimethylglycine [mitochondria]

2887. Transport of Fumarate
   fumarate [extracellular] <-> fumarate [cytosol]

2888. Transport of Glycerophosphocholine
   sn-glycerol-3-PC [extracellular] <-> sn-glycerol-3-PC [cytosol]

2889. Transport of D-Glucuronate
   glucuronate [extracellular] <-> glucuronate [cytosol]

2890. HMR_8887
   glucuronate [cytosol] + H+ [cytosol] <-> glucuronate [lysosome] + H+ [lysosome]
   Genes: SLC17A5

2891. HMR_8886
   glucuronate [cytosol] -> glucuronate [endoplasmic reticulum]

2892. Transport of Xanthine
   xanthine [extracellular] <-> xanthine [cytosol]

2893. HMR_4647
   xanthine [cytosol] <-> xanthine [peroxisome]

2894. Transport of XMP
   xanthosine-5-phosphate [extracellular] <-> xanthosine-5-phosphate [cytosol]

2895. Transport of Xanthosine
   xanthosine [extracellular] <-> xanthosine [cytosol]

2896. Transport of 3-Phospho-D-Glycerate
   3-phospho-D-glycerate [extracellular] <-> 3-phospho-D-glycerate [cytosol]

2897. HMR_4367
   3-phospho-D-glycerate [cytosol] <-> 3-phospho-D-glycerate [mitochondria]
   Evidence: PMID 4358819

2898. Transport of UDP-Glucuronate
   UDP-glucuronate [extracellular] <-> UDP-glucuronate [cytosol]

2899. HMR_7568, EC 2.4.1.212
   UDP-glucuronate [cytosol] + UDP-N-acetylglucosamine [cytosol] -> 2 H+ [cytosol] + hyaluronan biosynthesis, precursor 1 [extracellular] + 2 UDP [cytosol]
   Genes: HAS1 or HAS3 or LOC111164375

2900. HMR_7569, EC 2.4.1.212
   hyaluronan biosynthesis, precursor 1 [extracellular] + UDP-glucuronate [cytosol] + UDP-N-acetylglucosamine [cytosol] -> 2 H+ [cytosol] + hyaluronate [extracellular] + 2 UDP [cytosol]
   Genes: HAS1 or HAS3 or LOC111164375

2901. HMR_7570
   hyaluronate [extracellular] -> hyaluronate [lysosome]

2902. Transport of IMP
   IMP [extracellular] <-> IMP [cytosol]

2903. Transport of Glycerophosphoric Acid
   sn-glycerol-3-phosphate [extracellular] <-> sn-glycerol-3-phosphate [cytosol]

2904. HMR_6389
   Pi [mitochondria] + sn-glycerol-3-phosphate [cytosol] -> Pi [cytosol] + sn-glycerol-3-phosphate [mitochondria]
   Genes: SLC37A1
   Evidence: PMID 12811562

2905. HMR_8891
   sn-glycerol-3-phosphate [cytosol] -> sn-glycerol-3-phosphate [mitochondria]

2906. HMR_5414
   sn-glycerol-3-phosphate [cytosol] <-> sn-glycerol-3-phosphate [peroxisome]
   Evidence: PMID 17045662

2907. Formation of Glycerol-3-Phosphate, EC 3.1.1.4
   Glycerol 2-Phosphate <-> sn-glycerol-3-phosphate  (cytosol)
   Evidence: PMID 182119, 3829393

2908. Transport of Nicotinate D-Ribonucleotide
   nicotinate ribonucleotide [extracellular] <-> nicotinate ribonucleotide [cytosol]

2909. HMR_4275
   nicotinate ribonucleotide [cytosol] <-> nicotinate ribonucleotide [nucleus]

2910. Transport of Orotidylic Acid
   orotidine-5-phosphate [extracellular] <-> orotidine-5-phosphate [cytosol]

2911. Transport of L-Arginosuccinic Acid
   argininosuccinate [cytosol] -> argininosuccinate [extracellular]

2912. Transport of Azelaic Acid (C08261, Azelate), Extracellular
   azelaic acid [cytosol] <-> azelaic acid [extracellular]

2913. Secretion of 3-Methyl-Thio-Propionate, EC 3.1.1.3
   3-Methyl-Thio-Propionate [cytosol] -> 3-Methyl-Thio-Propionate [extracellular]
   Evidence: PMID 3899101, 3085650, 1770796, 3689352

2914. Transport of Phenyl Lactate, EC 3.1.1.4
   H+ [cytosol] + Phenyllactate [cytosol] <-> H+ [extracellular] + Phenyllactate [extracellular]

2915. Transport of 21-Hydroxypregnenolone, Active Transport, EC 3.1.1.4
   21-hydroxypregnenolone [cytosol] + ATP [cytosol] + H2O [cytosol] -> ADP [cytosol] + H+ [cytosol] + Pi [cytosol] + 21-hydroxypregnenolone [extracellular]

2916. Transport of 21-Hydroxypregnenolone, Diffusion, EC 3.1.1.4
   21-hydroxypregnenolone [cytosol] <-> 21-hydroxypregnenolone [extracellular]

2917. Transport of 3- (4-Hydroxyphenyl)Lactate, EC 3.1.1.4
   4-hydroxyphenyllactate [cytosol] + H+ [cytosol] <-> H+ [extracellular] + 4-hydroxyphenyllactate [extracellular]

2918. Transport of 3- (3-Hydroxy-Phenyl)Propionate Hydroxy Derivative Glucuronide into Urine, EC 3.1.1.4
   3-(3-Hydroxy-Phenyl)Propionate Hydroxy Derivative Glucuronide [cytosol] <-> 3-(3-Hydroxy-Phenyl)Propionate Hydroxy Derivative Glucuronide [extracellular]
   Evidence: PMID 11375750

2919. Transpot of 3-Hydroxypropionate, EC 3.1.1.4
   hydracrylate [cytosol] <-> hydracrylate [extracellular]

2920. Transport of 3-Methoxytyramine, Diffusion, EC 3.1.1.4
   3-methoxytyramine [cytosol] <-> 3-methoxytyramine [extracellular]

2921. Transport of 3-Ureidoisobutyrate, Diffusion, EC 3.1.1.4
   3-ureidoisobutyrate [cytosol] <-> 3-ureidoisobutyrate [extracellular]

2922. Diffusion of 4-Acetamidobutanoate, EC 3.1.1.4
   4-acetamidobutanoate [extracellular] <-> 4-acetamidobutanoate [cytosol]

2923. Transport of 4- (Trimethylammonio)Butanoate, Sodium Symport, EC 3.1.1.4
   gamma-butyrobetaine [cytosol] + Na+ [cytosol] <-> Na+ [extracellular] + gamma-butyrobetaine [extracellular]

2924. Transport of 4- (Trimethylammonio)Butanoate, Proton Symport, EC 3.1.1.4
   gamma-butyrobetaine [cytosol] + H+ [cytosol] <-> H+ [extracellular] + gamma-butyrobetaine [extracellular]

2925. Transport of 5, 6-Dihydrouracil, Sodium Symport, EC 3.1.1.4
   5,6-Dihydrouracil [cytosol] + Na+ [cytosol] <-> Na+ [extracellular] + 5,6-Dihydrouracil [extracellular]

2926. Transport of 5, 6-Dihydrouracil, Diffusion, EC 3.1.1.4
   5,6-Dihydrouracil [cytosol] <-> 5,6-Dihydrouracil [extracellular]

2927. Transport of 5(S)-HPETE, Active Transport, EC 3.1.1.4
   5(S)-HPETE [cytosol] + ATP [cytosol] + H2O [cytosol] -> ADP [cytosol] + H+ [cytosol] + Pi [cytosol] + 5(S)-HPETE [extracellular]
   Evidence: PMID 9831619, 5555776, 23104810

2928. Transport of 5(S)-HPETE, Diffusion, EC 3.1.1.4
   5(S)-HPETE [cytosol] <-> 5(S)-HPETE [extracellular]

2929. D-Arabitol Transport via Diffusion, EC 3.1.1.4
   D-Arabitol [extracellular] <-> D-Arabitol [cytosol]

2930. D-Arabitol Transport in via Proton Symporter, EC 3.1.1.4
   H+ [extracellular] + D-Arabitol [extracellular] <-> H+ [cytosol] + D-Arabitol [cytosol]

2931. Transport of N-Acetyl-L-Glutamate, Diffusion, EC 3.1.1.4
   N-acetyl-L-glutamate [cytosol] <-> N-acetyl-L-glutamate [extracellular]

2932. Intra-Cellular Transport of Acetyl-Glycine, EC 3.1.1.4
   Acetyl-Glycine [mitochondria] <-> Acetyl-Glycine [cytosol]
   Evidence: PMID 24816252

2933. Extracellular Transport of Acetyl-Glycine, EC 3.1.1.4
   Acetyl-Glycine [cytosol] <-> Acetyl-Glycine [extracellular]
   Evidence: PMID 24816252

2934. Intracellular Transport of Acetyl-Lysine, EC 3.1.1.4
   Acetyl-L-Lysine [mitochondria] <-> Acetyl-L-Lysine [cytosol]

2935. Transport of Acetyl-Lysine, Extracellular, EC 3.1.1.4
   Acetyl-L-Lysine [cytosol] <-> Acetyl-L-Lysine [extracellular]

2936. Diffusion of N(2)-Acetyl-L-Ornithine, EC 3.1.1.4
   N-acetylornithine [cytosol] <-> N-acetylornithine [extracellular]

2937. Intra-Cellular Transport of Acetyl-Threonine, EC 3.1.1.4
   Acetyl-Threonine [mitochondria] <-> Acetyl-Threonine [cytosol]
   Evidence: PMID 24816252

2938. Extracellular Transport of Acetyl-Threonine, EC 3.1.1.4
   Acetyl-Threonine [cytosol] <-> Acetyl-Threonine [extracellular]
   Evidence: PMID 24816252

2939. Transport of Adipic Acid, Diffusion, EC 3.1.1.4
   Adipic Acid [cytosol] <-> Adipic Acid [extracellular]

2940. Secretion of 2-Hydroxyadipic Acid, EC 3.1.1.4
   2-Hydroxyadipic Acid [cytosol] <-> 2-Hydroxyadipic Acid [extracellular]

2941. Transport of Allantoin, EC 3.1.1.4
   allantoin [cytosol] <-> allantoin [extracellular]

2942. Transport of S-Adenosyl-L-Methionine, Paracellular Transport, EC 3.1.1.4
   SAM [cytosol] <-> SAM [extracellular]
   Evidence: PMID 15901349

2943. Secretion of 19-Hydroxyandrost-4-Ene-3, 17-Dione, EC 3.1.2.2
   19-Hydroxyandrost-4-Ene-3,17-Dione [cytosol] <-> 19-Hydroxyandrost-4-Ene-3,17-Dione [extracellular]

2944. Transport of Biliverdin, EC 3.1.2.2
   biliverdin [cytosol] + Na+ [cytosol] <-> Na+ [extracellular] + biliverdin [extracellular]

2945. (S)-2-Aminobutanoate, EC 3.1.2.2
   (S)-2-aminobutanoate [cytosol] <-> (S)-2-aminobutanoate [extracellular]

2946. Transport of N-Acetylmethionine, Extracellular, EC 3.1.4.2
   Na+ [cytosol] + N-acetylmethionine [cytosol] <-> Na+ [extracellular] + N-acetylmethionine [extracellular]
   Genes: SLC13A3
   Evidence: PMID 15337171, 21554324

2947. Transport of N-Acetylmethionine, Intracellular, EC 3.5.1.17
   N-acetylmethionine [cytosol] <-> N-acetylmethionine [mitochondria]
   Evidence: PMID 15337171, 21554324

2948. Transport of Lithocholate, Intracellular
   lithocholate [endoplasmic reticulum] <-> lithocholate [cytosol]

2949. Transport of Lithocholate, Active Transport, EC 6.3.2.11
   ATP [cytosol] + H2O [cytosol] + lithocholate [cytosol] -> ADP [cytosol] + H+ [cytosol] + lithocholate [extracellular] + Pi [cytosol]
   Genes: ABCC3 or ABCB11
   Evidence: PMID 19498215

2950. Transport of Lithocholate, Sodium Symport
   lithocholate [cytosol] + Na+ [cytosol] <-> lithocholate [extracellular] + Na+ [extracellular]
   Genes: SLC10A1
   Evidence: PMID 19498215

2951. Transport of Lithocholate, Intracellular
   lithocholate [peroxisome] <-> lithocholate [cytosol]

2952. Transport of Deoxycholate
   3alpha,12alpha-dihydroxy-5beta-cholanate [cytosol] + ATP [cytosol] + H2O [cytosol] -> ADP [cytosol] + H+ [cytosol] + Pi [cytosol] + 3alpha,12alpha-dihydroxy-5beta-cholanate [extracellular]
   Genes: ABCC3 or ABCB11

2953. Transport of 13(S)-HPODE, Active
   13(S)-HPODE [cytosol] + ATP [cytosol] + H2O [cytosol] -> ADP [cytosol] + H+ [cytosol] + Pi [cytosol] + 13(S)-HPODE [extracellular]
   Evidence: PMID 9831619, 5555776, 23104810

Subsystem: Transport reactions